A KEGG organism pathway
Organism: Pan troglodytes (chimpanzee) (Eukaryotes > Animals > Mammals > Primates)
The steps and any description are KEGG's general ones. This genome's genes are matched to them by orthology.

[Interactions and regulation (reference wiring, genes placed by orthology)]
  The complex of EEA1 + RAB5A/RAB5B/RAB5C binds PIK3C3.
  The complex of DYNC1H1 group (DYNC1H1, DYNC2H1, DYNC1I1, DYNC1I2, DYNC1LI1, DYNC1LI2) + RAB7A/RAB7B + RILP binds the complex of TUBA5 group (TUBA5, TUBA1A, TUBA1C, TUBA1B, TUBA8, TUBA3C, TUBAL3, TUBA4A, TUBA3E, 107973630 [TUBA], 129135336 [TUBA], 129143398 [TUBA]) + TUBB3 group (TUBB3, TUBB6, TUBB2A, TUBB2B, TUBB4B, TUBB4A, TUBB, TUBB1, TUBB8, 100608468 [TUBB], 100608972 [TUBB], 112209436 [TUBB], 129144202 [TUBB], 737774 [TUBB], 738663 [TUBB], 746788 [TUBB], 747817 [TUBB], 750209 [TUBB]).
  TUBA5 group binds TUBB3 group.

[Genes]
  PIK3C3 (455385): phosphatidylinositol 3-kinase catalytic subunit type 3 isoform X1 [K00914; EC 2.7.1.137]
  PIKFYVE (459908): 1-phosphatidylinositol 3-phosphate 5-kinase isoform X1 [K00921; EC 2.7.1.150]
  PIK3CD (457922): phosphatidylinositol 4,5-bisphosphate 3-kinase catalytic subunit delta isoform isoform X1 [K00922; EC 2.7.1.153]
  PIK3CA (460858): phosphatidylinositol 4,5-bisphosphate 3-kinase catalytic subunit alpha isoform [K00922; EC 2.7.1.153]
  PIK3CB (471079): phosphatidylinositol 4,5-bisphosphate 3-kinase catalytic subunit beta isoform isoform X1 [K00922; EC 2.7.1.153]
  ALPI (100614390): intestinal-type alkaline phosphatase [K01077; EC 3.1.3.1]
  ALPL (456600): alkaline phosphatase, tissue-nonspecific isozyme isoform X1 [K01077; EC 3.1.3.1]
  ALPP (470679): alkaline phosphatase, placental type [K01077; EC 3.1.3.1]
  ALPG (740585): alkaline phosphatase, placental-like [K01077; EC 3.1.3.1]
  CTSG (467413): cathepsin G [K01319; EC 3.4.21.20]
  ELANE (129138043): neutrophil elastase isoform X2 [K01327; EC 3.4.21.37]
  PRTN3 (749895): myeloblastin isoform X1 [K01350; EC 3.4.21.76]
  CTSB (463993): cathepsin B [K01363; EC 3.4.22.1]
  100614162: putative inactive cathepsin L-like protein CTSL3P [K01365; EC 3.4.22.15]
  129136133: procathepsin L-like [K01365; EC 3.4.22.15]
  473484: cathepsin L1 [K01365; EC 3.4.22.15]
  735477: cathepsin L1-like [K01365; EC 3.4.22.15]
  CTSL (737449): procathepsin L [K01365; EC 3.4.22.15]
  747824: LOW QUALITY PROTEIN: cathepsin L1-like [K01365; EC 3.4.22.15]
  CTSS (457277): cathepsin S [K01368; EC 3.4.22.27]
  CTSK (457278): cathepsin K [K01371; EC 3.4.22.38]
  CTSD (746637): cathepsin D [K01379; EC 3.4.23.5]
  MMP8 (740516): neutrophil collagenase [K01402; EC 3.4.24.34]
  MMP9 (458294): matrix metalloproteinase-9 [K01403; EC 3.4.24.35]
  DNM1 (107976786): dynamin-1 isoform X8 [K01528; EC 3.6.5.5]
  DNM3 (457514): dynamin-3 isoform X1 [K01528; EC 3.6.5.5]
  ATP6V1H (740229): V-type proton ATPase subunit H isoform X1 [K02144]
  ATP6V1A (460590): V-type proton ATPase catalytic subunit A [K02145; EC 7.1.2.2]
  ATP6V0D2 (472809): V-type proton ATPase subunit d 2 [K02146]
  ATP6V0D1 (741872): V-type proton ATPase subunit d 1 [K02146]
  ATP6V1B2 (464033): V-type proton ATPase subunit B, brain isoform [K02147]
  ATP6V1B1 (470401): V-type proton ATPase subunit B, kidney isoform [K02147]
  ATP6V1C1 (464326): V-type proton ATPase subunit C 1 [K02148]
  ATP6V1C2 (744772): V-type proton ATPase subunit C 2 isoform X1 [K02148]
  ATP6V1D (452979): V-type proton ATPase subunit D [K02149]
  ATP6V1E2 (100612241): V-type proton ATPase subunit E 2 [K02150]
  ATP6V1E1 (458633): V-type proton ATPase subunit E 1 isoform X1 [K02150]
  134807567: V-type H+-transporting ATPase subunit F [K02151]
  ATP6V1F (740972): V-type proton ATPase subunit F [K02151]
  ATP6V1G3 (469629): V-type proton ATPase subunit G 3 [K02152]
  ATP6V1G1 (473030): V-type proton ATPase subunit G 1 [K02152]
  ATP6V1G2 (744244): V-type proton ATPase subunit G 2 [K02152]
  ATP6V0E2 (463832): V-type proton ATPase subunit e 2 isoform X1 [K02153]
  ATP6V0E1 (740323): V-type proton ATPase subunit e 1 [K02153]
  ATP6V0A2 (452354): V-type proton ATPase 116 kDa subunit a isoform X1 [K02154]
  ATP6V0A1 (454685): V-type proton ATPase 116 kDa subunit a isoform X3 [K02154]
  ATP6V0A4 (463765): V-type proton ATPase 116 kDa subunit a [K02154]
  TCIRG1 (466895): V-type proton ATPase 116 kDa subunit a isoform X1 [K02154]
  ATP6V0C (453837): V-type proton ATPase 16 kDa proteolipid subunit [K02155]
  PIK3R2 (455855): phosphatidylinositol 3-kinase regulatory subunit beta [K02649]
  PIK3R3 (456565): phosphatidylinositol 3-kinase regulatory subunit gamma isoform X2 [K02649]
  PIK3R1 (461836): phosphatidylinositol 3-kinase regulatory subunit alpha isoform X2 [K02649]
  ATP6V0B (100610064): V-type proton ATPase 21 kDa proteolipid subunit isoform X3 [K03661]
  ATP6AP1 (740281): V-type proton ATPase subunit S1 precursor [K03662]
  C3 (455644): complement C3 [K03990]
  MBL2 (449582): mannose-binding lectin [K03991]
  MBL1 (741805): mannose-binding lectin [K03991]
  CR1 (449643): complement receptor type 1 precursor [K04011]
  CD14 (462118): monocyte differentiation antigen CD14 precursor [K04391]
  465884: ras-related C3 botulinum toxin substrate 1-like [K04392]
  RAC1 (741907): ras-related C3 botulinum toxin substrate 1 [K04392]
  DCTN1 (459332): dynactin subunit 1 isoform X1 [K04648]
  THBS4 (450172): thrombospondin-4 [K04659]
  THBS3 (457359): thrombospondin-3 isoform X11 [K04659]
  THBS2 (463138): thrombospondin-2 [K04659]
  COMP (469068): cartilage oligomeric matrix protein precursor [K04659]
  CFTR (463674): cystic fibrosis transmembrane conductance regulator [K05031; EC 5.6.1.6]
  107973256: neutrophil defensin 1 isoform X1 [K05230]
  DEFA4 (463971): defensin alpha 4 isoform X1 [K05230]
  DEFA5 (463972): defensin alpha 5 precursor [K05230]
  DEFA7 (619353): defensin-7 precursor [K05230]
  DEFA6 (619354): defensin-6 precursor [K05230]
  DEFA1 (742808): neutrophil defensin 1 isoform X1 [K05230]
  TLR1 (461167): toll-like receptor 1 precursor [K05398]
  TAP1 (471978): antigen peptide transporter 1 [K05653; EC 7.4.2.14]
  TAP2 (746399): antigen peptide transporter 2 [K05654; EC 7.4.2.14]
  ACTB (450133): actin, cytoplasmic 1 [K05692]
  469722: LOW QUALITY PROTEIN: actin-like [K05692]
  actin (744996): K05692 actin beta/gamma 1 [K05692]
  ACTG1 (746570): actin, cytoplasmic 2 [K05692]
  ITGB1 (450396): integrin beta-1 isoform X1 [K05719]
  SYK (464586): tyrosine-protein kinase SYK isoform X1 [K05855; EC 2.7.10.2]
  CD36 (463949): platelet glycoprotein 4 isoform X2 [K06259]
  ITGAM (454069): integrin alpha-M precursor [K06461]
  FCGR3A (457457): low affinity immunoglobulin gamma Fc region receptor III-A isoform X1 [K06463]
  745350: low affinity immunoglobulin gamma Fc region receptor III-B isoform X1 [K06463]
  ITGB2 (458607): integrin beta-2 precursor [K06464]
  FCGR2A (450194): low affinity immunoglobulin gamma Fc region receptor II-a precursor [K06472]
  ITGA2 (471550): integrin alpha-2 isoform X3 [K06481]
  ITGA5 (451958): integrin alpha-5 isoform X1 [K06484]
  ITGAV (459807): integrin alpha-V isoform X2 [K06487]
  ITGB3 (468295): integrin beta-3 isoform X2 [K06493]
  CD63 (451969): CD63 antigen [K06497]
  FCGR1A (457259): high affinity immunoglobulin gamma Fc receptor I isoform X2 [K06498]
  FCAR (469107): immunoglobulin alpha Fc receptor precursor [K06513]
  LAMP2 (737597): lysosome-associated membrane glycoprotein 2 isoform X1 [K06528]
  LAMP1 (737954): lysosome-associated membrane glycoprotein 1 precursor [K06528]
  MSR1 (464003): macrophage scavenger receptor types I and II isoform X1 [K06558]
  MRC1 (450333): macrophage mannose receptor 1 isoform X2 [K06560]
  MRC2 (454788): C-type mannose receptor 2 [K06560]
  PLA2R1 (739140): secretory phospholipase A2 receptor isoform X1 [K06560]
  CD209 (450160): CD209 antigen [K06563]
  CLEC4M (455661): C-type lectin domain family 4 member M [K06563]
  CD209L2 (742818): CD209 antigen-like protein E [K06563]
  ITGB5 (460646): integrin beta-5 [K06588]
  PATR-F (100169977): patr class I histocompatibility antigen, CH28 alpha chain precursor [K06751]
  100608458: LOW QUALITY PROTEIN: HLA class I histocompatibility antigen, A-30 alpha chain-like [K06751]
  PATR-A (450151): major histocompatibility complex, class I, A-like [K06751]
  PATR-B (450202): CHLA class I histocompatibility antigen, B-2 alpha chain isoform X1 [K06751]
  PATR-E (462540): patr class I histocompatibility antigen, alpha chain E precursor [K06751]
  PATR-AL (463178): major histocompatibility complex, class I, AL precursor [K06751]
  471948: LOW QUALITY PROTEIN: HLA class I histocompatibility antigen, A alpha chain [K06751]
  PATR-C (471962): patr class I histocompatibility antigen, C alpha chain isoform X4 [K06751]
  PATR-G (494187): class I histocompatibility antigen, alpha chain G precursor [K06751]
  749652: patr class I histocompatibility antigen, A-108 alpha chain-like [K06751]
  PATR-A (750725): patr class I histocompatibility antigen, A-126 alpha chain precursor [K06751]
  PATR-DMA (100608816): HLA class II histocompatibility antigen, DM alpha chain isoform X1 [K06752]
  100610904: HLA class II histocompatibility antigen, DP beta 1 chain-like isoform X3 [K06752]
  100616520: HLA class II histocompatibility antigen, DQ beta 1 chain isoform X5 [K06752]
  104006793: HLA class II histocompatibility antigen, DR beta 3 chain precursor [K06752]
  PATR-DMB (449592): major histocompatibility complex, class II, DM beta precursor [K06752]
  PATR-DRA (462591): major histocompatibility complex, class II, DR alpha precursor [K06752]
  PATR-DRB5 (462592): major histocompatibility complex, class II, DR beta 5 precursor [K06752]
  PATR-DQB1 (462594): major histocompatibility complex, class II, DQ beta 1 precursor [K06752]
  PATR-DPA1 (462598): HLA class II histocompatibility antigen, DP alpha 1 chain isoform X1 [K06752]
  PATR-DPB1 (462599): HLA class II histocompatibility antigen, DP beta 1 chain isoform X1 [K06752]
  PATR-DQA1 (471974): HLA class II histocompatibility antigen, DQ alpha 1 chain isoform X2 [K06752]
  PATR-DQA2 (471976): HLA class II histocompatibility antigen, DQ alpha 2 chain [K06752]
  PATR-DOB (471977): patr class II histocompatibility antigen, DO beta chain precursor [K06752]
  471979: HLA class II histocompatibility antigen, DO alpha chain isoform X1 [K06752]
  100608894: immunoglobulin heavy variable 3-23 [K06856]
  104002200: immunoglobulin heavy variable 6-1 [K06856]
  104002202: putative V-set and immunoglobulin domain-containing-like protein IGHV4OR15-8 [K06856]
  SEC61G (387278): protein transport protein Sec61 subunit gamma [K07342]
  TUBA5 (104004490): LOW QUALITY PROTEIN: tubulin alpha-8 chain [K07374]
  107973630: LOW QUALITY PROTEIN: tubulin alpha-3 chain [K07374]
  129135336: tubulin alpha-8 chain-like isoform X1 [K07374]
  129143398: tubulin alpha-3E chain [K07374]
  TUBA1A (451875): tubulin alpha-1A chain [K07374]
  TUBA1C (451876): tubulin alpha-1C chain [K07374]
  TUBA1B (452423): tubulin alpha-1B chain [K07374]
  TUBA8 (458641): tubulin alpha-8 chain [K07374]
  TUBA3C (465169): tubulin alpha-3C chain [K07374]
  TUBAL3 (466007): tubulin alpha chain-like 3 [K07374]
  TUBA4A (470654): tubulin alpha-4A chain [K07374]
  TUBA3E (736248): tubulin alpha-3E chain [K07374]
  100608468: tubulin beta chain-like [K07375]
  100608972: tubulin beta-8 chain-like [K07375]
  TUBB3 (100613658): tubulin beta-3 chain [K07375]
  112209436: tubulin beta-2B chain [K07375]
  129144202: tubulin beta-8 chain-like isoform X1 [K07375]
  TUBB6 (455508): tubulin beta-6 chain isoform X2 [K07375]
  TUBB2A (462399): tubulin beta-2A chain [K07375]
  TUBB2B (462400): tubulin beta-2A chain isoform X1 [K07375]
  TUBB4B (465170): tubulin beta-4B chain [K07375]
  TUBB4A (468685): tubulin beta-4A chain [K07375]
  TUBB (471960): tubulin beta chain [K07375]
  TUBB1 (736308): tubulin beta-1 chain [K07375]
  737774: LOW QUALITY PROTEIN: tubulin beta-8 chain-like protein [K07375]
  738663: tubulin beta-8 chain-like [K07375]
  TUBB8 (739035): tubulin beta-8 chain isoform X4 [K07375]
  746788: tubulin beta-8 chain-like [K07375]
  747817: tubulin beta-8 chain-like protein isoform X1 [K07375]
  750209: tubulin beta-8 chain isoform X2 [K07375]
  RAC2 (742575): ras-related C3 botulinum toxin substrate 2 [K07860]
  RAB27A (453455): ras-related protein Rab-27A [K07885]
  RAB27B (468542): ras-related protein Rab-27B isoform X2 [K07886]
  RAB5A (460217): ras-related protein Rab-5A [K07887]
  RAB5B (746457): ras-related protein Rab-5B [K07888]
  RAB5C (454678): ras-related protein Rab-5C [K07889]
  RAB7A (470919): RAB7A, member RAS oncogene family [K07897; EC 3.6.5.2]
  RAB7B (473242): RAB7B, member RAS oncogene family [K07898]
  CYBA (468068): cytochrome b-245 light chain [K08009]
  NCF2 (457573): neutrophil cytosolic factor 2 [K08010]
  NCF1 (743307): neutrophil cytosol factor 1 [K08011]
  NCF4 (741196): neutrophil cytosolic factor 4 [K08012]
  CANX (462330): calnexin isoform X2 [K08054]
  CALR (455756): calreticulin [K08057]
  PIK3R4 (460692): phosphoinositide 3-kinase regulatory subunit 4 [K08333; EC 2.7.11.1]
  BECN1 (454700): beclin-1 isoform X1 [K08334]
  BECN2 (473443): beclin-2 [K08334]
  112209231: LOW QUALITY PROTEIN: ubiquitin-like protein ATG12 [K08336]
  ATG12 (462011): ubiquitin-like protein ATG12 [K08336]
  ATG7 (470747): ubiquitin-like modifier-activating enzyme ATG7 isoform X1 [K08337]
  ATG5 (462905): autophagy protein 5 isoform X1 [K08339]
  GABARAPL2 (454251): gamma-aminobutyric acid receptor-associated protein-like 2 [K08341]
  467760: gamma-aminobutyric acid receptor-associated protein-like 3 [K08341]
  GABARAPL1 (737951): gamma-aminobutyric acid receptor-associated protein-like 1 isoform X2 [K08341]
  GABARAP (748888): gamma-aminobutyric acid receptor-associated protein [K08341]
  ATG4D (455708): cysteine protease ATG4D isoform X1 [K08342; EC 3.4.22.-]
  ATG4C (456903): cysteine protease ATG4C isoform X1 [K08342; EC 3.4.22.-]
  ATG4A (473725): cysteine protease ATG4A [K08342; EC 3.4.22.-]
  ATG4B (748674): cysteine protease ATG4B isoform X1 [K08342; EC 3.4.22.-]
  ATG3 (470880): ubiquitin-like-conjugating enzyme ATG3 isoform X2 [K08343]
  STX7 (463004): syntaxin-7 isoform X2 [K08488]
  STX18 (741790): syntaxin-18 isoform X2 [K08492]
  SNAP23 (453365): synaptosomal-associated protein 23 isoform X3 [K08508]
  VAMP7 (744131): vesicle-associated membrane protein 7 isoform X1 [K08515]
  SEC22B (129135300): LOW QUALITY PROTEIN: vesicle-trafficking protein SEC22b [K08517]
  129135311: vesicle transport protein SEC22 [K08517]
  SEC22B (741751): LOW QUALITY PROTEIN: vesicle-trafficking protein SEC22b [K08517]
  747300: LOW QUALITY PROTEIN: vesicle-trafficking protein SEC22b [K08517]
  OLR1 (473362): oxidised low-density lipoprotein receptor 1 [K08763]
  107967332: protein transport protein SEC61 subunit beta [K09481]
  SEC61B (747589): protein transport protein Sec61 subunit beta isoform X2 [K09481]
  COLEC12 (468616): collectin sub-family member 12 [K10062]
  SFTPA2 (466123): pulmonary surfactant-associated protein A [K10067]
  SFTPA1 (740759): pulmonary surfactant-associated protein A [K10067]
  SFTPD (740364): pulmonary surfactant-associated protein D [K10068]
  M6PR (736013): cation-dependent mannose-6-phosphate receptor [K10089]
  FCN1 (464840): ficolin [K10104]
  FCN2 (473087): ficolin [K10104]
  FCN3 (738452): ficolin [K10104]
  TLR2 (471325): toll-like receptor 2 precursor [K10159]
  TLR4 (743242): toll-like receptor 4 precursor [K10160]
  TLR6 (471167): toll-like receptor 6 [K10169]
  DYNC1H1 (453171): dynein, cytoplasmic 1, heavy chain 1 [K10413]
  DYNC2H1 (451515): dynein, cytoplasmic 2, heavy chain 1 [K10414]
  DYNC1I1 (450134): dynein, cytoplasmic 1, intermediate chain 1 [K10415]
  DYNC1I2 (737197): dynein, cytoplasmic 1, intermediate chain 2 [K10415]
  DYNC1LI1 (460251): dynein, cytoplasmic 1, light intermediate chain 1 [K10416]
  DYNC1LI2 (740409): dynein, cytoplasmic 1, light intermediate chain 2 [K10416]
  DYNC2LI1 (459189): cytoplasmic dynein 2 light intermediate chain 1 isoform X11 [K10417]
  469195: dynein light chain LC8-type [K10418]
  735377: dynein light chain LC8-type [K10418]
  DYNLL1 (742676): dynein light chain LC8-type [K10418]
  DYNLL2 (748058): dynein light chain LC8-type [K10418]
  DYNLRB2 (454263): dynein light chain roadblock-type [K10419]
  DYNLRB1 (458192): dynein light chain roadblock-type [K10419]
  129143693: dynein light chain Tctex-type 1/3 [K10420]
  DYNLT1 (463098): dynein light chain Tctex-type 1/3 [K10420]
  DYNLT3 (738114): dynein light chain Tctex-type 1/3 [K10420]
  DCTN2 (100615725): dynactin subunit 2 [K10424]
  DCTN3 (465061): dynactin subunit 3 isoform X1 [K10425]
  DCTN4 (462195): dynactin subunit 4 isoform X1 [K10426]
  DCTN5 (453990): dynactin subunit 5 [K10427]
  DCTN6 (472730): dynactin subunit 6 [K10428]
  100611313: microtubule-associated protein 1 light chain [K10435]
  100614312: microtubule-associated proteins 1A/1B light chain 3B [K10435]
  MAP1LC3C (457857): microtubule-associated proteins 1A/1B light chain 3C [K10435]
  MAP1LC3B2 (740518): microtubule-associated proteins 1A/1B light chain 3 beta 2 [K10435]
  MAP1LC3A (744937): microtubule-associated proteins 1A/1B light chain 3A [K10435]
  MAP1LC3B (746157): microtubule-associated proteins 1A/1B light chain 3B [K10435]
  MPO (748680): myeloperoxidase isoform X2 [K10789; EC 1.11.2.2]
  SEC61A2 (450305): protein transport protein Sec61 subunit alpha isoform X2 [K10956]
  SEC61A1 (460669): protein transport protein Sec61 subunit alpha [K10956]
  ANPEP (107968418): aminopeptidase N [K11140; EC 3.4.11.2]
  HGS (454966): hepatocyte growth factor-regulated tyrosine kinase substrate isoform X1 [K12182]
  EEA1 (467212): early endosome antigen 1 [K12478]
  748765: low affinity immunoglobulin gamma Fc region receptor II-b isoform X1 [K12560]
  NOS1 (467139): nitric oxide synthase, brain isoform X2 [K13240; EC 1.14.13.39]
  STX4 (454062): syntaxin-4 isoform X1 [K13502]
  VAMP2 (747237): vesicle-associated membrane protein 2 isoform X2 [K13504]
  VAMP3 (457906): vesicle-associated membrane protein 3 [K13505]
  STX12 (456678): syntaxin-12 [K13813]
  CORO1A (454038): coronin-1A [K13882]
  RILP (750412): Rab interacting lysosomal protein [K13883]
  MARCO (459571): macrophage receptor with collagenous structure [K13884]
  SCARB1 (452359): scavenger receptor class B member 1 isoform X1 [K13885]
  LYZ (450190): lysozyme C precursor [K13915; EC 3.2.1.17]
  ALB (461260): albumin [K16141]
  ACTR1B (107973565): beta-centractin isoform X1 [K16575]
  ACTR1A (466191): alpha-centractin [K16575]
  ACTR10 (452933): actin-related protein 10 isoform X1 [K16576]
  107973075: LOW QUALITY PROTEIN: low affinity immunoglobulin gamma Fc region receptor II-c [K16824]
  THBS1 (453319): thrombospondin-1 [K16857]
  LTF (460325): lactotransferrin isoform X2 [K17283; EC 3.4.21.-]
  ATG16L1 (460022): autophagy-related protein 16-1 isoform X7 [K17890]
  RUBCN (129143667): run domain Beclin-1 interacting and cysteine-rich containing protein [K19330]
  RABGEF1 (463453): Rab5 GDP/GTP exchange factor [K20131]
  OSBPL1A (468500): oxysterol-binding protein-related protein 1/2 [K20174]
  OSBPL2 (737641): oxysterol-binding protein-related protein 1/2 [K20174]
  VPS11 (451601): vacuolar protein sorting-associated protein 11 [K20179]
  VPS16 (101057857): vacuolar protein sorting-associated protein 16 [K20180]
  VPS18 (467792): vacuolar protein sorting-associated protein 18 [K20181]
  VPS33A (452326): vacuolar protein sorting-associated protein 33A [K20182]
  VPS39 (453358): Vam6/Vps39-like protein vacuolar protein sorting-associated protein 39 [K20183]
  VPS41 (463365): vacuolar protein sorting-associated protein 41 [K20184]
  MON1A (460384): vacuolar fusion protein MON1 [K20195]
  MON1B (468124): vacuolar fusion protein MON1 [K20195]
  ATG16L2 (748375): autophagy-related protein 16-2 [K20868]
  LCN2 (464764): lipocalin 2 [K21129]
  UVRAG (451430): UV radiation resistance-associated gene protein [K21249]
  CYBB (465566): cytochrome b-245 heavy chain isoform X1 [K21421; EC 1.-.-.-]
  HVCN1 (737161): voltage-gated hydrogen channel 1 [K22644]
  DNM2 (455718): dynamin-2 isoform X1 [K23484; EC 3.6.5.5]
  TIMD4 (462217): T-cell immunoglobulin and mucin domain-containing protein 4 [K26936]
  134806910: vacuolar fusion protein CCZ1, animal type [K27045]
  CCZ1B (463258): vacuolar fusion protein CCZ1, animal type [K27045]
  GAPVD1 (464735): GTPase-activating protein and VPS9 domain-containing protein 1 [K27566]

Name of this pathway: Phagosome - Pan troglodytes (chimpanzee)
KEGG pathway ptr04145
Class: Cellular Processes > Transport and catabolism

Phagocytosis is the process of taking in relatively large particles by a cell, and is a central mechanism in the tissue remodeling, inflammation, and defense against infectious agents. A phagosome is formed when the specific receptors on the phagocyte surface recognize ligands on the particle surface. After formation, nascent phagosomes progressively acquire digestive characteristics. This maturation of phagosomes involves regulated interaction with the other membrane organelles, including recycling endosomes, late endosomes and lysosomes. The fusion of phagosomes and lysosomes releases toxic products that kill most bacteria and degrade them into fragments. However, some bacteria have strategies to escape the bactericidal mechanisms associated with phagocytosis and survive within host phagocytes.
